Organism: Rattus norvegicus (translated from human by orthology)

Regulation collected from pathway and interaction resources:
A6KCA8 activates [this gene product] [SPIKE; PMID 18495817]
A0A0G2JSI8 regulates transcription of [this gene product] [HTRIdb; PMID 20610535]
A6JHG7 induces transcription of [this gene product] [ExTRI, NTNU.Curated; PMID 17067785]
Dlx5 induces transcription of [this gene product] [Pavlidis2021; PMID 18697905]

Target: A6JQK7
Identifier: A6JQK7